One subsystem of Gut microbiome atlas model msp_0755c, a genome-scale metabolic model of unclassified Clostridiales 5 (metagenomic species pangenome msp_0755c): 3 reactions.
The model file names no subsystems; reactions are grouped by the subsystem or pathway that their identifiers have in BiGG, VMH, KEGG or MetaCyc, so a group may be only a fragment of its pathway.

reaction | equation | compartment | EC | gene rule | PMID
L-Glutamate racemase | L-Glutamate ⇌ D-Glutamate | cytosol | 5.1.1.3 | - | -
UDP-N-acetylmuramoyl-L-alanine:D-glutamate ligase(ADP-forming) | ATP + D-Glutamate + UDP-N-acetylmuramoyl-L-alanine → ADP + Phosphate + H+ + UDP-N-acetylmuramoyl-L-alanyl-D-glutamate | cytosol | 6.3.2.9 | - | -
UDP-N-acetylmuramate:L-alanine ligase (ADP-forming) | ATP + L-Alanine + UDP-MurNAc → ADP + Phosphate + H+ + UDP-N-acetylmuramoyl-L-alanine | cytosol | 6.3.2.8 | - | -

Subsystem: D-Glutamine and D-glutamate metabolism